D-myo-inositol (1,4,5)-trisphosphate degradation

Organism: Phaseolus vulgaris
Source: CommonbeanCyc enzyme list, placed on PMN pathways by enzyme name (computationally predicted pathway/genome database)

Identifier: PWY-6363
Pathway class: Cyclitol Degradation
Linked pathways: myo-inositol -> 3-phosphoinositide biosynthesis -> D-myo-inositol (1,4,5)-trisphosphate biosynthesis; D-myo-inositol (1,4,5)-trisphosphate -> D-myo-inositol (1,4,5)-trisphosphate biosynthesis
Evidence in the reference record: computational

Summary (from the reference record of this pathway):
Summary from MetaCyc: D-myo-inositol (1,4,5)-trisphosphate is a secondary messenger molecule used in signal transduction and lipid signaling in eukaryotic cells. It mediates the biological response of a large number of hormones and neurotransmitters in target cells by regulating calcium release from intracellular stores. D-myo-inositol (1,4,5)-trisphosphate is synthesized by hydrolysis of phosphatidylinositol 4,5-bisphosphate (PIP2), a phospholipid that is located in the plasma membrane, by the action of phospholipase C, as described in D-myo-inositol (1,4,5)-trisphosphate biosynthesis. Once formed, the levels of D-myo-inositol (1,4,5)-trisphosphate are tightly regulated by two mechanisms. In the first mechanism, which is described in this pathway, the compound is dephosphorylated in three successive steps, via D-myo-inositol (1,4)-bisphosphate and 1D-myo-inositol 4-monophosphate [PMID 6285891, 6095097], providing myo-inositol that can be recycled to the plasma membrane as posphatidylinositol. In the second mechanism, D-myo-inositol (1,4,5)-trisphosphate is phosphorylated further to generate additional phosphoinositol compounds, many of which play key roles in various cellular processes (see D-myo-inositol (1,3,4)-trisphosphate biosynthesis).

Steps:
1. H2O + D-myo-inositol (1,4,5)-trisphosphate => D-myo-inositol (1,4)-bisphosphate + phosphate (EC 3.1.3.56; 3.1.3.56-RXN)
   enzyme: Ins(1,4,5)P3 5-phosphatase, encoded by Phvul.002G005300, Phvul.003G228700, Phvul.003G074300
2. D-myo-inositol (1,4)-bisphosphate + H2O => phosphate + 1D-myo-inositol 4-monophosphate (EC 3.1.3.57; 3.1.3.57-RXN)
   enzyme: inositol 1,4-bisphosphate 1-phosphatase, encoded by Phvul.002G190600
3. 1D-myo-inositol 4-monophosphate + H2O => myo-inositol + phosphate (EC 3.1.3.25; RXN-10952)
   no enzyme is linked to this step in the database

Genes (4): Phvul.002G005300, Phvul.003G228700, Phvul.003G074300, Phvul.002G190600
